Sphingolipid metabolism in Siniperca chuatsi

Class: Lipid metabolism. Proteins placed by automatic annotation (unreviewed entries).

Member: ceramidase (EC 3.5.1.23). Genes: Acer2 (A0A165R1V7)
  an N-acylsphing-4-enine + H2O = sphing-4-enine + a fatty acid [RHEA:20856]
  N-(9Z-octadecenoyl)-sphing-4-enine + H2O = sphing-4-enine + (9Z)-octadecenoate [RHEA:41299]
  an N-acylsphinganine + H2O = sphinganine + a fatty acid [RHEA:33551]
